Organism: Marchantia polymorpha
Source: MapMan bin assignment (MapMan store resource 538)

Genes assigned to this bin (1):
- mapoly0136s0015

MapMan bin: Protein homeostasis > ubiquitin-proteasome system > ubiquitin-fold protein conjugation > Cullin-based ubiquitylation complexes > CUL3-BTB E3 ubiquitin ligase complexes > BTB/POZ substrate adaptor activities > substrate adaptor (DOT3)
Identifier: 19.2.2.8.2.2.10
Parent bin: Protein homeostasis > ubiquitin-proteasome system > ubiquitin-fold protein conjugation > Cullin-based ubiquitylation complexes > CUL3-BTB E3 ubiquitin ligase complexes > BTB/POZ substrate adaptor activities
